EMBL GEMs Mycoplasma fermentans M64: Pyruvate metabolism
Organism: Mycoplasma fermentans M64
5 reactions and 5 genes.
The model file names no subsystems; reactions are grouped by the subsystem or pathway that their identifiers have in BiGG, VMH, KEGG or MetaCyc, so a group may be only a fragment of its pathway.

1. Acetate kinase (ACKr), EC 2.7.2.15
   Acetate + ATP ⇌ Acetyl phosphate + ADP  (cytosol)
   Genes: WP_013526712.1

2. Phosphotransacetylase (PTAr), EC 2.3.1.8
   Acetyl-CoA + Phosphate ⇌ Acetyl phosphate + CoA  (cytosol)
   Genes: WP_013526713.1

3. D-lactate dehydrogenase (LDH_D), EC 1.1.1.28
   D-Lactate + NAD+ ⇌ H+ + NADH + Pyruvate  (cytosol)
   Genes: WP_013354480.1 or WP_013526703.1

4. Alcohol dehydrogenase  reverse rxn  acetaldehyde   ethanol (ALCD2ir), EC 1.1.1.71
   Acetaldehyde + H+ + NADH → Ethanol + NAD+  (cytosol)
   Genes: WP_041594285.1

5. Alcohol dehydrogenase (ethanol) (ALCD2x), EC 1.1.1.71
   Ethanol + NAD+ ⇌ Acetaldehyde + H+ + NADH  (cytosol)
   Genes: WP_041594285.1